Gut microbiome atlas model msp_0094: Phenylalanine, tyrosine and tryptophan biosynthesis
Organism: unclassified Roseburia (metagenomic species pangenome msp_0094)
18 reactions.
The model file names no subsystems; reactions are grouped by the subsystem or pathway that their identifiers have in BiGG, VMH, KEGG or MetaCyc, so a group may be only a fragment of its pathway.

reaction | equation | compartment | EC | gene rule | PMID
L-Serine hydro-lyase (adding indoleglycerol-phosphate) | L-Serine + indol → H2O + L-Tryptophan | cytosol | 4.2.1.20 | - | -
L-Arogenate hydro-lyase (decarboxylating) | H+ + Pretyrosine → H2O + CO2 + L-Phenylalanine | cytosol | 4.2.1.51, 4.2.1.91 | - | -
Phosphoenolpyruvate:D-erythrose-4-phosphate | H2O + Phosphoenolpyruvate + D-Erythrose4-phosphate → Phosphate + H+ + DAHP | cytosol | 2.5.1.54, 4.1.2.15 | - | -
2-Dehydro-3-deoxy-D-arabino-heptonate 7-phosphate phosphate-lyase | DAHP → Phosphate + H+ + 5-Dehydroquinate | cytosol | 4.2.3.4, 4.6.1.3 | - | -
3-Dehydroquinate hydro-lyase | 5-Dehydroquinate → H2O + 3-Dehydroshikimate | cytosol | 4.2.1.10 | - | -
Shikimate:NADP+ 5-oxidoreductase | NADP + Shikimate ⇌ NADPH + H+ + 3-Dehydroshikimate | cytosol | 1.1.1.25, 1.1.1.282 | - | -
(1S,2R)-1-C-(indol-3-yl)glycerol 3-phosphate | Glyceraldehyde3-phosphate + indol → Indoleglycerol phosphate | cytosol | 4.1.2.8, 4.2.1.20 | - | -
ATP:shikimate 3-phosphotransferase | ATP + Shikimate → ADP + 3-phosphoshikimate | cytosol | 2.7.1.71 | - | -
Phosphoenolpyruvate:3-phosphoshikimate | Phosphoenolpyruvate + 3-phosphoshikimate ⇌ Phosphate + H+ + 5-O--1-Carboxyvinyl-3-phosphoshikimate | cytosol | 2.5.1.19 | - | -
5-O-(1-Carboxyvinyl)-3-phosphoshikimate phosphate-lyase | 5-O--1-Carboxyvinyl-3-phosphoshikimate → Phosphate + H+ + Chorismate | cytosol | 4.2.3.5 | - | -
Chorismate pyruvate-lyase (amino-accepting) | NH3 + Chorismate → H2O + Pyruvate + H+ + Anthranilate | cytosol | 4.1.3.27 | - | -
N-(5-Phospho-D-ribosyl)anthranilate:pyrophosphate | Anthranilate + PRPP → PPi + N-5-phosphoribosyl-anthranilate | cytosol | 2.4.2.18 | - | -
N-(5-Phospho-beta-D-ribosyl)anthranilate ketol-isomerase | N-5-phosphoribosyl-anthranilate ⇌ 1-(2-carboxyphenylamino)-1-deoxyribulose 5-phosphate | cytosol | 5.3.1.24 | - | -
1-(2-Carboxyphenylamino)-1-deoxy-D-ribulose-5-phosphate | H+ + 1-(2-carboxyphenylamino)-1-deoxyribulose 5-phosphate → H2O + CO2 + Indoleglycerol phosphate | cytosol | 4.1.1.48 | - | -
Chorismate pyruvate-lyase (amino-accepting) | L-Glutamine + Chorismate → Pyruvate + L-Glutamate + H+ + Anthranilate | cytosol | 4.1.3.27 | - | -
Chorismate pyruvatemutase | Chorismate → Prephenate | cytosol | 5.4.99.5 | - | -
Prephenate hydro-lyase (decarboxylating) | H+ + Prephenate → H2O + CO2 + Phenylpyruvate | cytosol | 4.2.1.51, 4.2.1.91 | - | -
Prephenate:NAD+ oxidoreductase(decarboxylating) | NAD + Prephenate → NADH + CO2 + p-hydroxyphenylpyruvate | cytosol | 1.3.1.12, 1.3.1.43, 1.3.1.52 | - | -